Glutamate metabolism in Gelidibacter mesophilus DSM 14095
Subsystem of EMBL GEMs Gelidibacter mesophilus DSM 14095, a genome-scale metabolic model of Gelidibacter mesophilus DSM 14095. It holds 7 reactions and 8 genes.
The model file names no subsystems; reactions are grouped by the subsystem or pathway that their identifiers have in BiGG, VMH, KEGG or MetaCyc, so a group may be only a fragment of its pathway.

1. Glutaminase, EC 6.3.5.5
   L-Glutamine + H2O => L-Glutamate + Ammonium  (periplasm)
   Genes: WP_027127455.1

2. Glutamine synthetase, EC 6.3.1.2
   ATP + L-Glutamate + Ammonium => ADP + L-Glutamine + H+ + Phosphate  (cytosol)
   Genes: WP_027124500.1

3. Glutaminase, EC 6.3.5.5
   L-Glutamine + H2O => L-Glutamate + Ammonium  (cytosol)
   Genes: WP_027126655.1 or WP_027126864.1

4. Glutamate Decarboxylase, EC 4.1.1.15
   L-Glutamate + H+ => 4-Aminobutanoate + CO2  (cytosol)
   Genes: WP_027126002.1

5. Glutamate dehydrogenase  NAD, EC 1.4.1.4
   L-Glutamate + H2O + NAD+ => 2-Oxoglutarate + H+ + NADH + Ammonium  (cytosol)
   Genes: WP_027125598.1

6. Glutamate dehydrogenase (NADP), EC 1.4.1.4
   L-Glutamate + H2O + NADP+ <=> 2-Oxoglutarate + H+ + NADPH + Ammonium  (cytosol)
   Genes: WP_027125598.1

7. Glutamate synthase (NADPH), EC 1.4.1.13
   2-Oxoglutarate + L-Glutamine + H+ + NADPH => 2 L-Glutamate + NADP+  (cytosol)
   Genes: WP_027127691.1 and WP_027127692.1

Genes: WP_027124500.1, WP_027126002.1, WP_027125598.1, WP_027126655.1, WP_027126864.1, WP_027127455.1, WP_027127691.1, WP_027127692.1